Organism: Geoalkalibacter subterraneus Red1, genome GCF_000827125.1 (Thermodesulfobacteriota); 14 of 15 orthologous groups of one pathway present.

- AccA, Acetyl-CoA carboxylase alpha subunit (COG0825; EC 6.4.1.2): GSUB_RS10555 (WP_144401999.1, 317 aa)
- AccB, Biotin carboxyl carrier protein (COG0511): GSUB_RS05105 (WP_040199540.1, 159 aa), GSUB_RS19000 (WP_052464598.1, 391 aa)
- AccD, Acetyl-CoA carboxylase beta subunit (COG0777; EC 6.4.1.2): GSUB_RS12455 (WP_040201044.1, 282 aa)
- FabD, Malonyl CoA-acyl carrier protein transacylase (COG0331; EC 2.3.1.39): GSUB_RS07660 (WP_040200065.1, 305 aa)
- FabH, 3-oxoacyl-[acyl-carrier-protein] synthase III (COG0332; EC 2.3.1.41;EC 2.3.1.180): GSUB_RS07655 (WP_040200062.1, 326 aa), GSUB_RS10525 (WP_040200721.1, 327 aa)
- FabG, 3-oxoacyl-[acyl-carrier-protein] reductase (COG1028; EC 1.1.1.100): GSUB_RS07665 (WP_040200067.1, 245 aa), GSUB_RS09440 (WP_040200461.1, 259 aa), GSUB_RS14100 (WP_040201367.1, 93 aa)
- FabA, 3-hydroxymyristoyl/3-hydroxydecanoyl-[acyl carrier protein] dehydratase (COG0764; EC 4.2.1.59): GSUB_RS10450 (WP_040200710.1, 147 aa)
- FabI, Enoyl-[acyl-carrier-protein] reductase (COG0623; EC 1.3.1.9): GSUB_RS05680 (WP_040199678.1, 256 aa)
- FabB, 3-oxoacyl-[acyl-carrier-protein] synthase (COG0304; EC 2.3.1.41): GSUB_RS05480 (WP_040199621.1, 365 aa), GSUB_RS07675 (WP_040200069.1, 410 aa)
- PaaJ, Acetyl-CoA acetyltransferase (COG0183; EC 2.3.1.9): GSUB_RS09590 (WP_040200501.1, 392 aa)
- FadB, 3-hydroxyacyl-CoA dehydrogenase (COG1250; EC 1.1.1.35): GSUB_RS09585 (WP_040200500.1, 282 aa)
- CaiD, Enoyl-CoA hydratase/carnithine racemase (COG1024; EC 4.2.1.17;EC 4.2.1.149): GSUB_RS01490 (WP_040198872.1, 258 aa), GSUB_RS04290 (WP_040199351.1, 259 aa), GSUB_RS09580 (WP_040200499.1, 260 aa)
- CaiA, Acyl-CoA dehydrogenase (COG1960; EC 1.3.99.-): GSUB_RS09545 (WP_040200489.1, 386 aa), GSUB_RS09575 (WP_040200498.1, 379 aa)
- AcpP, Acyl carrier protein (COG0236): GSUB_RS07670 (WP_040200068.1, 77 aa)
Not found in this genome: AccC (COG0439)

Pathway or system: Fatty acids biosynthesis.
